Pathway: Ascorbate and aldarate metabolism - Parabacteroides goldsteinii
KEGG pathway pgol00053
Organism: Parabacteroides goldsteinii (Prokaryotes > Bacteria > Bacteroidota > Parabacteroides)
The steps and any description are KEGG's general ones. This genome's genes are matched to them by orthology.
Class: Metabolism > Carbohydrate metabolism

[Reactions]
- UDP-glucose => UDP-glucuronate. UDP-glucose + H2O + 2 NAD+ <=> UDP-glucuronate + 2 NADH + 2 H+ (R00286, EC 1.1.1.22). Catalysed by UDPglucose 6-dehydrogenase: K6V26_11420, K6V26_21185.
- L-Galactose => L-Galactono-1,5-lactone. L-Galactose + NADP+ <=> L-Galactono-1,5-lactone + NADPH + H+ (R12156, EC 1.1.1.-). Catalysed by L-galactose 1-dehydrogenase (NADP+): K6V26_20635.
- L-Galactonate => D-Tagaturonate. L-Galactonate + NAD+ <=> D-Tagaturonate + NADH + H+ (R12146, EC 1.1.1.414). Catalysed by L-galactonate 5-dehydrogenase: K6V26_20650.
